One subsystem of AGORA2 Proteus vulgaris FDAARGOS 556, a genome-scale metabolic model of Proteus vulgaris FDAARGOS 556, version 2.01: 119 reactions and 11 genes.
Reactions are grouped by the subsystem they have in other AGORA2 strains.

1. enoyl-[acyl-carrier-protein] reductase (NADH) (n-C10:0), EC 1.3.1.9
   H+ + NADH + trans-Dec-2-enoyl-[acyl-carrier protein] -> Decanoyl-ACP (n-C10:0ACP) + NAD+  (cytoplasm)
   Genes: Proteus_vulgaris_FDAARGOS_556__.RAST.CDS.1220
   MetaNetX MNXR68768

2. 3-oxoacyl-[acyl-carrier-protein] synthase (n-C12:0), EC 2.3.1.41
   Decanoyl-ACP (n-C10:0ACP) + H+ + Malonyl-[acyl-carrier protein] -> 3-Oxododecanoyl-[acyl-carrier protein] + acyl carrier protein + CO2  (cytoplasm)
   Genes: (Proteus_vulgaris_FDAARGOS_556__.RAST.CDS.941 and Proteus_vulgaris_FDAARGOS_556__.RAST.CDS.937) or Proteus_vulgaris_FDAARGOS_556__.RAST.CDS.2229
   MetaNetX MNXR81381

3. 3-oxoacyl-[acyl-carrier-protein] reductase (n-C12:0), EC 1.1.1.100
   3-Oxododecanoyl-[acyl-carrier protein] + H+ + NADPH <-> (R)-3-Hydroxydodecanoyl-[acyl-carrier protein] + NADP+  (cytoplasm)
   Genes: Proteus_vulgaris_FDAARGOS_556__.RAST.CDS.3524 or Proteus_vulgaris_FDAARGOS_556__.RAST.CDS.939
   MetaNetX MNXR68184

4. Fatty-acyl-ACP synthase (n-C14:0ACP), reversed
   acyl carrier protein + CO2 + H2O + Myristoyl-ACP (n-C14:0ACP) + 2 NADP+ -> Dodecanoyl-ACP (n-C12:0ACP) + 3 H+ + Malonyl-[acyl-carrier protein] + 2 NADPH  (cytoplasm)
   MetaNetX MNXR55397

5. 3-oxoacyl-[acyl-carrier-protein] synthase (n-C14:0), EC 2.3.1.41
   Dodecanoyl-ACP (n-C12:0ACP) + H+ + Malonyl-[acyl-carrier protein] -> 3-Oxotetradecanoyl-[acyl-carrier protein] + acyl carrier protein + CO2  (cytoplasm)
   Genes: (Proteus_vulgaris_FDAARGOS_556__.RAST.CDS.941 and Proteus_vulgaris_FDAARGOS_556__.RAST.CDS.937) or Proteus_vulgaris_FDAARGOS_556__.RAST.CDS.2229
   MetaNetX MNXR81382

6. 3-oxoacyl-[acyl-carrier-protein] reductase (n-C14:0), EC 1.1.1.100
   3-Oxotetradecanoyl-[acyl-carrier protein] + H+ + NADPH <-> (R)-3-Hydroxytetradecanoyl-[acyl-carrier protein] + NADP+  (cytoplasm)
   Genes: Proteus_vulgaris_FDAARGOS_556__.RAST.CDS.939 or Proteus_vulgaris_FDAARGOS_556__.RAST.CDS.3524
   MetaNetX MNXR68185

7. 3-oxoacyl-[acyl-carrier-protein] synthase (n-C10:0), EC 2.3.1.41
   H+ + Malonyl-[acyl-carrier protein] + Octanoyl-ACP (n-C8:0ACP) -> 3-Oxodecanoyl-[acyl-carrier protein] + acyl carrier protein + CO2  (cytoplasm)
   Genes: (Proteus_vulgaris_FDAARGOS_556__.RAST.CDS.937 and Proteus_vulgaris_FDAARGOS_556__.RAST.CDS.941) or Proteus_vulgaris_FDAARGOS_556__.RAST.CDS.2229
   MetaNetX MNXR81380

8. 3-oxoacyl-[acyl-carrier-protein] reductase (n-C10:0), EC 1.1.1.100
   3-Oxodecanoyl-[acyl-carrier protein] + H+ + NADPH <-> (R)-3-Hydroxydecanoyl-[acyl-carrier protein] + NADP+  (cytoplasm)
   Genes: Proteus_vulgaris_FDAARGOS_556__.RAST.CDS.3524 or Proteus_vulgaris_FDAARGOS_556__.RAST.CDS.939
   MetaNetX MNXR68183

9. 10-methyl-undecanoyl-ACPmalonyl-[acyl-carrier-protein] C-acyltransferase (decarboxylating), EC 2.3.1.41
   10-methyl-undecanoyl-ACP + H+ + Malonyl-[acyl-carrier protein] -> 12-methyl-3-oxo-tridecanoyl-ACP + acyl carrier protein + CO2  (cytoplasm)
   Genes: Proteus_vulgaris_FDAARGOS_556__.RAST.CDS.937 and Proteus_vulgaris_FDAARGOS_556__.RAST.CDS.941
   MetaNetX MNXR47572

10. 12-methyl-3-oxo-tridecanoyl-ACPNADP+ oxidoreductase, EC 1.1.1.100
   12-methyl-3-oxo-tridecanoyl-ACP + H+ + NADPH <-> 12-methyl-3-hydroxy-tridecanoyl-ACP + NADP+  (cytoplasm)
   Genes: Proteus_vulgaris_FDAARGOS_556__.RAST.CDS.939 or Proteus_vulgaris_FDAARGOS_556__.RAST.CDS.3524
   MetaNetX MNXR27700

11. 10-methyl-dodecanoyl-ACPmalonyl-[acyl-carrier-protein] C-acyltransferase (decarboxylating), EC 2.3.1.41
   10-methyl-dodecanoyl-ACP + H+ + Malonyl-[acyl-carrier protein] -> 12-methyl-3-oxo-tetra-decanoyl-ACP + acyl carrier protein + CO2  (cytoplasm)
   Genes: Proteus_vulgaris_FDAARGOS_556__.RAST.CDS.941 and Proteus_vulgaris_FDAARGOS_556__.RAST.CDS.937
   MetaNetX MNXR47558

12. 12-methyl-3-oxo-tetra-decanoyl-ACPNADP+ oxidoreductase, EC 1.1.1.100
   12-methyl-3-oxo-tetra-decanoyl-ACP + H+ + NADPH <-> 12-methyl-3-hydroxy-tetra-decanoyl-ACP + NADP+  (cytoplasm)
   Genes: Proteus_vulgaris_FDAARGOS_556__.RAST.CDS.939 or Proteus_vulgaris_FDAARGOS_556__.RAST.CDS.3524
   MetaNetX MNXR27650

13. 12-methyl-3-hydroxy-tetra-decanoyl-ACP hydro-lyase, EC 4.2.1.59
   12-methyl-3-hydroxy-tetra-decanoyl-ACP -> 12-methyl-trans-tetra-dec-2-enoyl-ACP + H2O  (cytoplasm)
   MetaNetX MNXR27651

14. 12-methyl-trans-tetra-dec-2-enoyl-ACPNAD+ oxidoreductase (A-specific), EC 1.3.1.9
   12-methyl-trans-tetra-dec-2-enoyl-ACP + H+ + NADH -> 12-methyl-tetra-decanoyl-ACP + NAD+  (cytoplasm)
   Genes: Proteus_vulgaris_FDAARGOS_556__.RAST.CDS.1220
   MetaNetX MNXR27711

15. 12-methyl-tetra-decanoyl-ACPmalonyl-[acyl-carrier-protein] C-acyltransferase (decarboxylating), EC 2.3.1.41
   12-methyl-tetra-decanoyl-ACP + H+ + Malonyl-[acyl-carrier protein] -> 14-methyl-3-oxo-hexa-decanoyl-ACP + acyl carrier protein + CO2  (cytoplasm)
   Genes: Proteus_vulgaris_FDAARGOS_556__.RAST.CDS.937 and Proteus_vulgaris_FDAARGOS_556__.RAST.CDS.941
   MetaNetX MNXR47559

16. 14-methyl-3-oxo-hexa-decanoyl-ACPNADP+ oxidoreductase, EC 1.1.1.100
   14-methyl-3-oxo-hexa-decanoyl-ACP + H+ + NADPH <-> 14-methyl-3-hydroxy-hexa-decanoyl-ACP + NADP+  (cytoplasm)
   Genes: Proteus_vulgaris_FDAARGOS_556__.RAST.CDS.939 or Proteus_vulgaris_FDAARGOS_556__.RAST.CDS.3524
   MetaNetX MNXR27654

17. 14-methyl-3-hydroxy-hexa-decanoyl-ACP hydro-lyase, EC 4.2.1.59
   14-methyl-3-hydroxy-hexa-decanoyl-ACP -> 14-methyl-trans-hexa-dec-2-enoyl-ACP + H2O  (cytoplasm)
   MetaNetX MNXR27655

18. 14-methyl-trans-hexa-dec-2-enoyl-ACPNAD+ oxidoreductase (A-specific), EC 1.3.1.9
   14-methyl-trans-hexa-dec-2-enoyl-ACP + H+ + NADH -> 14-methyl-hexa-decanoyl-ACP + NAD+  (cytoplasm)
   Genes: Proteus_vulgaris_FDAARGOS_556__.RAST.CDS.1220
   MetaNetX MNXR27712

19. 11-methyl-dodecanoyl-ACPmalonyl-[acyl-carrier-protein] C-acyltransferase (decarboxylating), EC 2.3.1.41
   11-methyl-dodecanoyl-ACP + H+ + Malonyl-[acyl-carrier protein] -> 13-methyl-3-oxo-tetra-decanoyl-ACP + acyl carrier protein + CO2  (cytoplasm)
   Genes: Proteus_vulgaris_FDAARGOS_556__.RAST.CDS.937 and Proteus_vulgaris_FDAARGOS_556__.RAST.CDS.941
   MetaNetX MNXR47565

20. 13-methyl-3-oxo-tetra-decanoyl-ACPNADP+ oxidoreductase, EC 1.1.1.100
   13-methyl-3-oxo-tetra-decanoyl-ACP + H+ + NADPH <-> 13-methyl-3-hydroxy-tetra-decanoyl-ACP + NADP+  (cytoplasm)
   Genes: Proteus_vulgaris_FDAARGOS_556__.RAST.CDS.3524 or Proteus_vulgaris_FDAARGOS_556__.RAST.CDS.939
   MetaNetX MNXR27675

21. 13-methyl-3-hydroxy-tetra-decanoyl-ACP hydro-lyase, EC 4.2.1.59
   13-methyl-3-hydroxy-tetra-decanoyl-ACP -> 13-methyl-trans-tetra-dec-2-enoyl-ACP + H2O  (cytoplasm)
   MetaNetX MNXR27676

22. 13-methyl-trans-tetra-dec-2-enoyl-ACPNAD+ oxidoreductase (A-specific), EC 1.3.1.9
   13-methyl-trans-tetra-dec-2-enoyl-ACP + H+ + NADH -> 13-methyl-tetra-decanoyl-ACP + NAD+  (cytoplasm)
   Genes: Proteus_vulgaris_FDAARGOS_556__.RAST.CDS.1220
   MetaNetX MNXR27717

23. 13-methyl-tetra-decanoyl-ACPmalonyl-[acyl-carrier-protein] C-acyltransferase (decarboxylating), EC 2.3.1.41
   13-methyl-tetra-decanoyl-ACP + H+ + Malonyl-[acyl-carrier protein] -> 15-methyl-3-oxo-hexa-decanoyl-ACP + acyl carrier protein + CO2  (cytoplasm)
   Genes: Proteus_vulgaris_FDAARGOS_556__.RAST.CDS.941 and Proteus_vulgaris_FDAARGOS_556__.RAST.CDS.937
   MetaNetX MNXR47566

24. 15-methyl-3-oxo-hexa-decanoyl-ACPNADP+ oxidoreductase, EC 1.1.1.100
   15-methyl-3-oxo-hexa-decanoyl-ACP + H+ + NADPH <-> 15-methyl-3-hydroxy-hexa-decanoyl-ACP + NADP+  (cytoplasm)
   Genes: Proteus_vulgaris_FDAARGOS_556__.RAST.CDS.3524 or Proteus_vulgaris_FDAARGOS_556__.RAST.CDS.939
   MetaNetX MNXR27679

25. 15-methyl-3-hydroxy-hexa-decanoyl-ACP hydro-lyase, EC 4.2.1.59
   15-methyl-3-hydroxy-hexa-decanoyl-ACP -> 15-methyl-trans-hexa-dec-2-enoyl-ACP + H2O  (cytoplasm)
   MetaNetX MNXR27680

26. 15-methyl-trans-hexa-dec-2-enoyl-ACPNAD+ oxidoreductase (A-specific), EC 1.3.1.9
   15-methyl-trans-hexa-dec-2-enoyl-ACP + H+ + NADH -> 15-methyl-hexa-decanoyl-ACP + NAD+  (cytoplasm)
   Genes: Proteus_vulgaris_FDAARGOS_556__.RAST.CDS.1220
   MetaNetX MNXR27718

27. 12-methyl-tridecanoyl-ACPmalonyl-[acyl-carrier-protein] C-acyltransferase (decarboxylating), EC 2.3.1.41
   12-methyl-tridecanoyl-ACP + H+ + Malonyl-[acyl-carrier protein] -> 14-methyl-3-oxo-pentadecanoyl-ACP + acyl carrier protein + CO2  (cytoplasm)
   Genes: Proteus_vulgaris_FDAARGOS_556__.RAST.CDS.941 and Proteus_vulgaris_FDAARGOS_556__.RAST.CDS.937
   MetaNetX MNXR47573

28. 14-methyl-3-oxo-pentadecanoyl-ACPNADP+ oxidoreductase, EC 1.1.1.100
   14-methyl-3-oxo-pentadecanoyl-ACP + H+ + NADPH <-> 14-methyl-3-hydroxy-pentadecanoyl-ACP + NADP+  (cytoplasm)
   Genes: Proteus_vulgaris_FDAARGOS_556__.RAST.CDS.3524 or Proteus_vulgaris_FDAARGOS_556__.RAST.CDS.939
   MetaNetX MNXR27704

29. 3-oxoacyl-[acyl-carrier-protein] synthase (n-C16:0), EC 2.3.1.41
   H+ + Malonyl-[acyl-carrier protein] + Myristoyl-ACP (n-C14:0ACP) -> 3-Oxohexadecanoyl-[acyl-carrier protein] + acyl carrier protein + CO2  (cytoplasm)
   Genes: (Proteus_vulgaris_FDAARGOS_556__.RAST.CDS.937 and Proteus_vulgaris_FDAARGOS_556__.RAST.CDS.941) or Proteus_vulgaris_FDAARGOS_556__.RAST.CDS.2229
   MetaNetX MNXR81383

30. 3-oxoacyl-[acyl-carrier-protein] reductase (n-C16:0), EC 1.1.1.100
   3-Oxohexadecanoyl-[acyl-carrier protein] + H+ + NADPH <-> R-3-hydroxypalmitoyl-[acyl-carrier protein] + NADP+  (cytoplasm)
   Genes: Proteus_vulgaris_FDAARGOS_556__.RAST.CDS.939 or Proteus_vulgaris_FDAARGOS_556__.RAST.CDS.3524
   MetaNetX MNXR68186

31. 3-oxoacyl-[acyl-carrier-protein] synthase (n-C18:0), EC 2.3.1.41
   H+ + Malonyl-[acyl-carrier protein] + Palmitoyl-ACP (n-C16:0ACP) -> 3-Oxooctadecanoyl-[acyl-carrier protein] + acyl carrier protein + CO2  (cytoplasm)
   Genes: Proteus_vulgaris_FDAARGOS_556__.RAST.CDS.941 and Proteus_vulgaris_FDAARGOS_556__.RAST.CDS.937
   MetaNetX MNXR79893

32. 3-oxoacyl-[acyl-carrier-protein] reductase (n-C18:0), EC 1.1.1.100
   3-Oxooctadecanoyl-[acyl-carrier protein] + H+ + NADPH <-> (R)-3-Hydroxyoctadecanoyl-[acyl-carrier protein] + NADP+  (cytoplasm)
   Genes: Proteus_vulgaris_FDAARGOS_556__.RAST.CDS.939 or Proteus_vulgaris_FDAARGOS_556__.RAST.CDS.3524
   MetaNetX MNXR27735

33. 2-methylpropionyl-ACPmalonyl-[acyl-carrier-protein] C-acyltransferase (decarboxylating), EC 2.3.1.41
   2-methylpropionyl-ACP,isobutyryl-ACP + H+ + Malonyl-[acyl-carrier protein] -> 4-methyl-3-oxo-pentanoyl-ACP + acyl carrier protein + CO2  (cytoplasm)
   Genes: Proteus_vulgaris_FDAARGOS_556__.RAST.CDS.941 and Proteus_vulgaris_FDAARGOS_556__.RAST.CDS.937
   MetaNetX MNXR47568

34. 4-methyl-3-oxo-pentanoyl-ACPNADP+ oxidoreductase, EC 1.1.1.100
   4-methyl-3-oxo-pentanoyl-ACP + H+ + NADPH <-> 4-methyl-3-hydroxy-pentanoyl-ACP + NADP+  (cytoplasm)
   Genes: Proteus_vulgaris_FDAARGOS_556__.RAST.CDS.3524 or Proteus_vulgaris_FDAARGOS_556__.RAST.CDS.939
   MetaNetX MNXR27684

35. 3-methylbutanoyl-ACPmalonyl-[acyl-carrier-protein] C-acyltransferase (decarboxylating), EC 2.3.1.41
   3-methylbutanoyl-ACP,isovaleryl-ACP + H+ + Malonyl-[acyl-carrier protein] -> 5-methyl-3-oxo-hexanoyl-ACP + acyl carrier protein + CO2  (cytoplasm)
   Genes: Proteus_vulgaris_FDAARGOS_556__.RAST.CDS.941 and Proteus_vulgaris_FDAARGOS_556__.RAST.CDS.937
   MetaNetX MNXR47561

36. 5-methyl-3-oxo-hexanoyl-ACPNADP+ oxidoreductase, EC 1.1.1.100
   5-methyl-3-oxo-hexanoyl-ACP + H+ + NADPH <-> 5-methyl-3-hydroxy-hexanoyl-ACP + NADP+  (cytoplasm)
   Genes: Proteus_vulgaris_FDAARGOS_556__.RAST.CDS.939 or Proteus_vulgaris_FDAARGOS_556__.RAST.CDS.3524
   MetaNetX MNXR27659

37. 5-methyl-3-hydroxy-hexanoyl-ACP hydro-lyase, EC 4.2.1.59
   5-methyl-3-hydroxy-hexanoyl-ACP -> 5-methyl-trans-hex-2-enoyl-ACP + H2O  (cytoplasm)
   MetaNetX MNXR27660

38. 5-methyl-trans-hex-2-enoyl-ACPNAD+ oxidoreductase (A-specific), EC 1.3.1.9
   5-methyl-trans-hex-2-enoyl-ACP + H+ + NADH -> 5-methyl-hexanoyl-ACP + NAD+  (cytoplasm)
   Genes: Proteus_vulgaris_FDAARGOS_556__.RAST.CDS.1220
   MetaNetX MNXR27713

39. 5-methyl-hexanoyl-ACPmalonyl-[acyl-carrier-protein] C-acyltransferase (decarboxylating), EC 2.3.1.41
   5-methyl-hexanoyl-ACP + H+ + Malonyl-[acyl-carrier protein] -> 7-methyl-3-oxo-octanoyl-ACP + acyl carrier protein + CO2  (cytoplasm)
   Genes: Proteus_vulgaris_FDAARGOS_556__.RAST.CDS.941 and Proteus_vulgaris_FDAARGOS_556__.RAST.CDS.937
   MetaNetX MNXR47562

40. 7-methyl-3-oxo-octanoyl-ACPNADP+ oxidoreductase, EC 1.1.1.100
   7-methyl-3-oxo-octanoyl-ACP + H+ + NADPH <-> 7-methyl-3-hydroxy-octanoyl-ACP + NADP+  (cytoplasm)
   Genes: Proteus_vulgaris_FDAARGOS_556__.RAST.CDS.3524 or Proteus_vulgaris_FDAARGOS_556__.RAST.CDS.939
   MetaNetX MNXR27663

41. 7-methyl-3-hydroxy-octanoyl-ACP hydro-lyase, EC 4.2.1.59
   7-methyl-3-hydroxy-octanoyl-ACP -> 7-methyl-trans-oct-2-enoyl-ACP + H2O  (cytoplasm)
   MetaNetX MNXR27664

42. 7-methyl-trans-oct-2-enoyl-ACPNAD+ oxidoreductase (A-specific), EC 1.3.1.9
   7-methyl-trans-oct-2-enoyl-ACP + H+ + NADH -> 7-methyl-octanoyl-ACP + NAD+  (cytoplasm)
   Genes: Proteus_vulgaris_FDAARGOS_556__.RAST.CDS.1220
   MetaNetX MNXR27714

43. 7-methyl-octanoyl-ACPmalonyl-[acyl-carrier-protein] C-acyltransferase (decarboxylating), EC 2.3.1.41
   7-methyl-octanoyl-ACP + H+ + Malonyl-[acyl-carrier protein] -> 9-methyl-3-oxo-decanoyl-ACP + acyl carrier protein + CO2  (cytoplasm)
   Genes: Proteus_vulgaris_FDAARGOS_556__.RAST.CDS.941 and Proteus_vulgaris_FDAARGOS_556__.RAST.CDS.937
   MetaNetX MNXR47563

44. 9-methyl-3-oxo-decanoyl-ACPNADP+ oxidoreductase, EC 1.1.1.100
   9-methyl-3-oxo-decanoyl-ACP + H+ + NADPH <-> 9-methyl-3-hydroxy-decanoyl-ACP + NADP+  (cytoplasm)
   Genes: Proteus_vulgaris_FDAARGOS_556__.RAST.CDS.3524 or Proteus_vulgaris_FDAARGOS_556__.RAST.CDS.939
   MetaNetX MNXR27667

45. 9-methyl-3-hydroxy-decanoyl-ACP hydro-lyase, EC 4.2.1.59
   9-methyl-3-hydroxy-decanoyl-ACP -> 9-methyl-trans-dec-2-enoyl-ACP + H2O  (cytoplasm)
   MetaNetX MNXR27668

46. 9-methyl-trans-dec-2-enoyl-ACPNAD+ oxidoreductase (A-specific), EC 1.3.1.9
   9-methyl-trans-dec-2-enoyl-ACP + H+ + NADH -> 9-methyl-decanoyl-ACP + NAD+  (cytoplasm)
   Genes: Proteus_vulgaris_FDAARGOS_556__.RAST.CDS.1220
   MetaNetX MNXR27715

47. 9-methyl-decanoyl-ACPmalonyl-[acyl-carrier-protein] C-acyltransferase (decarboxylating), EC 2.3.1.41
   9-methyl-decanoyl-ACP + H+ + Malonyl-[acyl-carrier protein] -> 11-methyl-3-oxo-dodecanoyl-ACP + acyl carrier protein + CO2  (cytoplasm)
   Genes: Proteus_vulgaris_FDAARGOS_556__.RAST.CDS.941 and Proteus_vulgaris_FDAARGOS_556__.RAST.CDS.937
   MetaNetX MNXR47564

48. 11-methyl-3-oxo-dodecanoyl-ACPNADP+ oxidoreductase, EC 1.1.1.100
   11-methyl-3-oxo-dodecanoyl-ACP + H+ + NADPH <-> 11-methyl-3-hydroxy-dodecanoyl-ACP + NADP+  (cytoplasm)
   Genes: Proteus_vulgaris_FDAARGOS_556__.RAST.CDS.939 or Proteus_vulgaris_FDAARGOS_556__.RAST.CDS.3524
   MetaNetX MNXR27671

49. 11-methyl-3-hydroxy-dodecanoyl-ACP hydro-lyase, EC 4.2.1.59
   11-methyl-3-hydroxy-dodecanoyl-ACP -> 11-methyl-trans-dodec-2-enoyl-ACP + H2O  (cytoplasm)
   MetaNetX MNXR27672

50. 11-methyl-trans-dodec-2-enoyl-ACPNAD+ oxidoreductase (A-specific), EC 1.3.1.9
   11-methyl-trans-dodec-2-enoyl-ACP + H+ + NADH -> 11-methyl-dodecanoyl-ACP + NAD+  (cytoplasm)
   Genes: Proteus_vulgaris_FDAARGOS_556__.RAST.CDS.1220
   MetaNetX MNXR27716

51. 4-methyl-3-oxo-hexanoyl-ACPmalonyl-[acyl-carrier-protein] C-acyltransferase (decarboxylating), EC 2.3.1.41
   2-methylbutanoyl-ACP,2-methylbutyryl-ACP + H+ + Malonyl-[acyl-carrier protein] -> 4-methyl-3-oxo-hexanoyl-ACP + acyl carrier protein + CO2  (cytoplasm)
   Genes: Proteus_vulgaris_FDAARGOS_556__.RAST.CDS.941 and Proteus_vulgaris_FDAARGOS_556__.RAST.CDS.937
   MetaNetX MNXR47554

52. 4-methyl-3-oxo-hexanoyl-ACPNADP+ oxidoreductase, EC 1.1.1.100
   4-methyl-3-oxo-hexanoyl-ACP + H+ + NADPH <-> 4-methyl-3-hydroxy-hexanoyl-ACP + NADP+  (cytoplasm)
   Genes: Proteus_vulgaris_FDAARGOS_556__.RAST.CDS.939 or Proteus_vulgaris_FDAARGOS_556__.RAST.CDS.3524
   MetaNetX MNXR27634

53. 4-methyl-3-hydroxy-hexanoyl-ACP hydro-lyase, EC 4.2.1.59
   4-methyl-3-hydroxy-hexanoyl-ACP -> 4-methyl-trans-hex-2-enoyl-ACP + H2O  (cytoplasm)
   MetaNetX MNXR27635

54. 4-methyl-trans-hex-2-enoyl-ACPNAD+ oxidoreductase (A-specific), EC 1.3.1.9
   4-methyl-trans-hex-2-enoyl-ACP + H+ + NADH -> 4-methyl-hexanoyl-ACP + NAD+  (cytoplasm)
   Genes: Proteus_vulgaris_FDAARGOS_556__.RAST.CDS.1220
   MetaNetX MNXR27707

55. 4-methyl-hexanoyl-ACPmalonyl-[acyl-carrier-protein] C-acyltransferase (decarboxylating), EC 2.3.1.41
   4-methyl-hexanoyl-ACP + H+ + Malonyl-[acyl-carrier protein] -> 6-methyl-3-oxo-octanoyl-ACP + acyl carrier protein + CO2  (cytoplasm)
   Genes: Proteus_vulgaris_FDAARGOS_556__.RAST.CDS.937 and Proteus_vulgaris_FDAARGOS_556__.RAST.CDS.941
   MetaNetX MNXR47555

56. 6-methyl-3-oxo-octanoyl-ACPNADP+ oxidoreductase, EC 1.1.1.100
   6-methyl-3-oxo-octanoyl-ACP + H+ + NADPH <-> 6-methyl-3-hydroxy-octanoyl-ACP + NADP+  (cytoplasm)
   Genes: Proteus_vulgaris_FDAARGOS_556__.RAST.CDS.939 or Proteus_vulgaris_FDAARGOS_556__.RAST.CDS.3524
   MetaNetX MNXR27638

57. 6-methyl-3-hydroxy-octanoyl-ACP hydro-lyase, EC 4.2.1.59
   6-methyl-3-hydroxy-octanoyl-ACP -> 6-methyl-trans-oct-2-enoyl-ACP + H2O  (cytoplasm)
   MetaNetX MNXR27639

58. 6-methyl-trans-oct-2-enoyl-ACPNAD+ oxidoreductase (A-specific), EC 1.3.1.9
   6-methyl-trans-oct-2-enoyl-ACP + H+ + NADH -> 6-methyl-octanoyl-ACP + NAD+  (cytoplasm)
   Genes: Proteus_vulgaris_FDAARGOS_556__.RAST.CDS.1220
   MetaNetX MNXR27708

59. 6-methyl-octanoyl-ACPmalonyl-[acyl-carrier-protein] C-acyltransferase (decarboxylating), EC 2.3.1.41
   6-methyl-octanoyl-ACP + H+ + Malonyl-[acyl-carrier protein] -> 8-methyl-3-oxo-decanoyl-ACP + acyl carrier protein + CO2  (cytoplasm)
   Genes: Proteus_vulgaris_FDAARGOS_556__.RAST.CDS.941 and Proteus_vulgaris_FDAARGOS_556__.RAST.CDS.937
   MetaNetX MNXR47556

60. 8-methyl-3-oxo-decanoyl-ACPNADP+ oxidoreductase, EC 1.1.1.100
   8-methyl-3-oxo-decanoyl-ACP + H+ + NADPH <-> 8-methyl-3-hydroxy-decanoyl-ACP + NADP+  (cytoplasm)
   Genes: Proteus_vulgaris_FDAARGOS_556__.RAST.CDS.939 or Proteus_vulgaris_FDAARGOS_556__.RAST.CDS.3524
   MetaNetX MNXR27642

61. 8-methyl-3-hydroxy-decanoyl-ACP hydro-lyase, EC 4.2.1.59
   8-methyl-3-hydroxy-decanoyl-ACP -> 8-methyl-trans-dec-2-enoyl-ACP + H2O  (cytoplasm)
   MetaNetX MNXR27643

62. 8-methyl-trans-dec-2-enoyl-ACPNAD+ oxidoreductase (A-specific), EC 1.3.1.9
   8-methyl-trans-dec-2-enoyl-ACP + H+ + NADH -> 8-methyl-decanoyl-ACP + NAD+  (cytoplasm)
   Genes: Proteus_vulgaris_FDAARGOS_556__.RAST.CDS.1220
   MetaNetX MNXR27709

63. 8-methyl-decanoyl-ACPmalonyl-[acyl-carrier-protein] C-acyltransferase (decarboxylating), EC 2.3.1.41
   8-methyl-decanoyl-ACP + H+ + Malonyl-[acyl-carrier protein] -> 10-methyl-3-oxo-dodecanoyl-ACP + acyl carrier protein + CO2  (cytoplasm)
   Genes: Proteus_vulgaris_FDAARGOS_556__.RAST.CDS.941 and Proteus_vulgaris_FDAARGOS_556__.RAST.CDS.937
   MetaNetX MNXR47557

64. 10-methyl-3-oxo-dodecanoyl-ACPNADP+ oxidoreductase, EC 1.1.1.100
   10-methyl-3-oxo-dodecanoyl-ACP + H+ + NADPH <-> 10-methyl-3-hydroxy-dodecanoyl-ACP + NADP+  (cytoplasm)
   Genes: Proteus_vulgaris_FDAARGOS_556__.RAST.CDS.3524 or Proteus_vulgaris_FDAARGOS_556__.RAST.CDS.939
   MetaNetX MNXR27646

65. 10-methyl-3-hydroxy-dodecanoyl-ACP hydro-lyase, EC 4.2.1.59
   10-methyl-3-hydroxy-dodecanoyl-ACP -> 10-methyl-trans-dodec-2-enoyl-ACP + H2O  (cytoplasm)
   MetaNetX MNXR27647

66. 10-methyl-trans-dodec-2-enoyl-ACPNAD+ oxidoreductase (A-specific), EC 1.3.1.9
   10-methyl-trans-dodec-2-enoyl-ACP + H+ + NADH -> 10-methyl-dodecanoyl-ACP + NAD+  (cytoplasm)
   Genes: Proteus_vulgaris_FDAARGOS_556__.RAST.CDS.1220
   MetaNetX MNXR27710

67. 4-methyl-pentanoyl-ACPmalonyl-[acyl-carrier-protein] C-acyltransferase (decarboxylating), EC 2.3.1.41
   4-methyl-pentanoyl-ACP + H+ + Malonyl-[acyl-carrier protein] -> 6-methyl-3-oxo-heptanoyl-ACP + acyl carrier protein + CO2  (cytoplasm)
   Genes: Proteus_vulgaris_FDAARGOS_556__.RAST.CDS.937 and Proteus_vulgaris_FDAARGOS_556__.RAST.CDS.941
   MetaNetX MNXR47569

68. 6-methyl-3-oxo-heptanoyl-ACPNADP+ oxidoreductase, EC 1.1.1.100
   6-methyl-3-oxo-heptanoyl-ACP + H+ + NADPH <-> 6-methyl-3-hydroxy-heptanoyl-ACP + NADP+  (cytoplasm)
   Genes: Proteus_vulgaris_FDAARGOS_556__.RAST.CDS.3524 or Proteus_vulgaris_FDAARGOS_556__.RAST.CDS.939
   MetaNetX MNXR27688

69. 3-oxoacyl-[acyl-carrier-protein] synthase (n-C6:0), EC 2.3.1.41
   Butyryl-ACP (n-C4:0ACP) + H+ + Malonyl-[acyl-carrier protein] -> 3-Oxohexanoyl-[acyl-carrier protein] + acyl carrier protein + CO2  (cytoplasm)
   Genes: (Proteus_vulgaris_FDAARGOS_556__.RAST.CDS.937 and Proteus_vulgaris_FDAARGOS_556__.RAST.CDS.941) or Proteus_vulgaris_FDAARGOS_556__.RAST.CDS.2229
   MetaNetX MNXR81385

70. 3-oxoacyl-[acyl-carrier-protein] reductase (n-C6:0), EC 1.1.1.100
   3-Oxohexanoyl-[acyl-carrier protein] + H+ + NADPH <-> (R)-3-Hydroxyhexanoyl-[acyl-carrier protein] + NADP+  (cytoplasm)
   Genes: Proteus_vulgaris_FDAARGOS_556__.RAST.CDS.3524 or Proteus_vulgaris_FDAARGOS_556__.RAST.CDS.939
   MetaNetX MNXR68190

71. 6-methyl-heptanoyl-ACPmalonyl-[acyl-carrier-protein] C-acyltransferase (decarboxylating), EC 2.3.1.41
   6-methyl-heptanoyl-ACP + H+ + Malonyl-[acyl-carrier protein] -> 8-methyl-3-oxo-nonanoyl-ACP + acyl carrier protein + CO2  (cytoplasm)
   Genes: Proteus_vulgaris_FDAARGOS_556__.RAST.CDS.937 and Proteus_vulgaris_FDAARGOS_556__.RAST.CDS.941
   MetaNetX MNXR47570

72. 8-methyl-3-oxo-nonanoyl-ACPNADP+ oxidoreductase, EC 1.1.1.100
   8-methyl-3-oxo-nonanoyl-ACP + H+ + NADPH <-> 8-methyl-3-hydroxy-nonanoyl-ACP + NADP+  (cytoplasm)
   Genes: Proteus_vulgaris_FDAARGOS_556__.RAST.CDS.3524 or Proteus_vulgaris_FDAARGOS_556__.RAST.CDS.939
   MetaNetX MNXR27692

73. 3-oxoacyl-[acyl-carrier-protein] synthase (n-C8:0), EC 2.3.1.41
   H+ + Hexanoyl-ACP (n-C6:0ACP) + Malonyl-[acyl-carrier protein] -> 3-Oxooctanoyl-[acyl-carrier protein] + acyl carrier protein + CO2  (cytoplasm)
   Genes: (Proteus_vulgaris_FDAARGOS_556__.RAST.CDS.941 and Proteus_vulgaris_FDAARGOS_556__.RAST.CDS.937) or Proteus_vulgaris_FDAARGOS_556__.RAST.CDS.2229
   MetaNetX MNXR81386

74. 3-oxoacyl-[acyl-carrier-protein] reductase (n-C8:0), EC 1.1.1.100
   3-Oxooctanoyl-[acyl-carrier protein] + H+ + NADPH <-> (R)-3-Hydroxyoctanoyl-[acyl-carrier protein] + NADP+  (cytoplasm)
   Genes: Proteus_vulgaris_FDAARGOS_556__.RAST.CDS.3524 or Proteus_vulgaris_FDAARGOS_556__.RAST.CDS.939
   MetaNetX MNXR68191

75. 8-methyl-nonanoyl-ACPmalonyl-[acyl-carrier-protein] C-acyltransferase (decarboxylating), EC 2.3.1.41
   8-methyl-nonanoyl-ACP + H+ + Malonyl-[acyl-carrier protein] -> 10-methyl-3-oxo-undecanoyl-ACP + acyl carrier protein + CO2  (cytoplasm)
   Genes: Proteus_vulgaris_FDAARGOS_556__.RAST.CDS.941 and Proteus_vulgaris_FDAARGOS_556__.RAST.CDS.937
   MetaNetX MNXR47571

76. 10-methyl-3-oxo-undecanoyl-ACPNADP+ oxidoreductase, EC 1.1.1.100
   10-methyl-3-oxo-undecanoyl-ACP + H+ + NADPH <-> 10-methyl-3-hydroxy-undecanoyl-ACP + NADP+  (cytoplasm)
   Genes: Proteus_vulgaris_FDAARGOS_556__.RAST.CDS.3524 or Proteus_vulgaris_FDAARGOS_556__.RAST.CDS.939
   MetaNetX MNXR27696

77. beta-ketoacyl-ACP synthase, EC 2.3.1.41
   Acetyl-ACP + H+ + Malonyl-[acyl-carrier protein] -> acyl carrier protein + Acetoacetyl-ACP + CO2  (cytoplasm)
   Genes: (Proteus_vulgaris_FDAARGOS_556__.RAST.CDS.937 and Proteus_vulgaris_FDAARGOS_556__.RAST.CDS.941) or Proteus_vulgaris_FDAARGOS_556__.RAST.CDS.2229
   MetaNetX MNXR83172

78. 3-oxoacyl-[acyl-carrier-protein] reductase (n-C4:0), EC 1.1.1.100
   Acetoacetyl-ACP + H+ + NADPH <-> (3R)-3-Hydroxyacyl-[acyl-carrier protein] + NADP+  (cytoplasm)
   Genes: Proteus_vulgaris_FDAARGOS_556__.RAST.CDS.939 or Proteus_vulgaris_FDAARGOS_556__.RAST.CDS.3524
   MetaNetX MNXR74285

79. 10-methyl-trans-undec-2-enoyl-ACPNAD+ oxidoreductase (A-specific), EC 1.3.1.9
   10-methyl-trans-undec-2-enoyl-ACP + H+ + NADH -> 10-methyl-undecanoyl-ACP + NAD+  (cytoplasm)
   Genes: Proteus_vulgaris_FDAARGOS_556__.RAST.CDS.1220
   MetaNetX MNXR27722

80. enoyl-[acyl-carrier-protein] reductase (NADH) (n-C12:0), EC 1.3.1.9
   H+ + NADH + trans-Dodec-2-enoyl-[acyl-carrier protein] -> Dodecanoyl-ACP (n-C12:0ACP) + NAD+  (cytoplasm)
   Genes: Proteus_vulgaris_FDAARGOS_556__.RAST.CDS.1220
   MetaNetX MNXR68770

81. 12-methyl-trans-tridec-2-enoyl-ACPNAD+ oxidoreductase (A-specific), EC 1.3.1.9
   12-methyl-trans-tridec-2-enoyl-ACP + H+ + NADH -> 12-methyl-tridecanoyl-ACP + NAD+  (cytoplasm)
   Genes: Proteus_vulgaris_FDAARGOS_556__.RAST.CDS.1220
   MetaNetX MNXR27723

82. enoyl-[acyl-carrier-protein] reductase (NADH) (n-C14:0), EC 1.3.1.9
   H+ + NADH + trans-Tetradec-2-enoyl-[acyl-carrier protein] -> Myristoyl-ACP (n-C14:0ACP) + NAD+  (cytoplasm)
   Genes: Proteus_vulgaris_FDAARGOS_556__.RAST.CDS.1220
   MetaNetX MNXR68773

83. 14-methyl-trans-pentadec-2-enoyl-ACPNAD+ oxidoreductase (A-specific), EC 1.3.1.9
   14-methyl-trans-pentadec-2-enoyl-ACP + H+ + NADH -> 14-methyl-pentadecanoyl-ACP + NAD+  (cytoplasm)
   Genes: Proteus_vulgaris_FDAARGOS_556__.RAST.CDS.1220
   MetaNetX MNXR27724

84. enoyl-[acyl-carrier-protein] reductase (NADH) (n-C16:0), EC 1.3.1.9
   H+ + NADH + trans-Hexadec-2-enoyl-[acyl-carrier protein] -> NAD+ + Palmitoyl-ACP (n-C16:0ACP)  (cytoplasm)
   Genes: Proteus_vulgaris_FDAARGOS_556__.RAST.CDS.1220
   MetaNetX MNXR74372

85. enoyl-[acyl-carrier-protein] reductase (NADH) (n-C18:0), EC 1.3.1.9
   H+ + NADH + trans-octadec-2-enoyl-[acyl-carrier protein] -> NAD+ + Octadecanoyl-ACP (n-C18:0ACP)  (cytoplasm)
   Genes: Proteus_vulgaris_FDAARGOS_556__.RAST.CDS.1220
   MetaNetX MNXR27738

86. enoyl-[acyl-carrier-protein] reductase (NADH) (n-C4:0), EC 1.3.1.9
   But-2-enoyl-[acyl-carrier protein] + H+ + NADH -> Butyryl-ACP (n-C4:0ACP) + NAD+  (cytoplasm)
   Genes: Proteus_vulgaris_FDAARGOS_556__.RAST.CDS.1220

87. 4-methyl-trans-pent-2-enoyl-ACPNAD+ oxidoreductase (A-specific), EC 1.3.1.9
   4-methyl-trans-pent-2-enoyl-ACP + H+ + NADH -> 4-methyl-pentanoyl-ACP + NAD+  (cytoplasm)
   Genes: Proteus_vulgaris_FDAARGOS_556__.RAST.CDS.1220
   MetaNetX MNXR27719

88. enoyl-[acyl-carrier-protein] reductase (NADH) (n-C6:0), EC 1.3.1.9
   H+ + NADH + trans-Hex-2-enoyl-[acyl-carrier protein] -> Hexanoyl-ACP (n-C6:0ACP) + NAD+  (cytoplasm)
   Genes: Proteus_vulgaris_FDAARGOS_556__.RAST.CDS.1220
   MetaNetX MNXR68780

89. 6-methyl-trans-hept-2-enoyl-ACPNAD+ oxidoreductase (A-specific), EC 1.3.1.9
   6-methyl-trans-hept-2-enoyl-ACP + H+ + NADH -> 6-methyl-heptanoyl-ACP + NAD+  (cytoplasm)
   Genes: Proteus_vulgaris_FDAARGOS_556__.RAST.CDS.1220
   MetaNetX MNXR27720

90. enoyl-[acyl-carrier-protein] reductase (NADH) (n-C8:0), EC 1.3.1.9
   H+ + NADH + trans-Oct-2-enoyl-[acyl-carrier protein] -> NAD+ + Octanoyl-ACP (n-C8:0ACP)  (cytoplasm)
   Genes: Proteus_vulgaris_FDAARGOS_556__.RAST.CDS.1220
   MetaNetX MNXR68782

91. 8-methyl-trans-non-2-enoyl-ACPNAD+ oxidoreductase (A-specific), EC 1.3.1.9
   8-methyl-trans-non-2-enoyl-ACP + H+ + NADH -> 8-methyl-nonanoyl-ACP + NAD+  (cytoplasm)
   Genes: Proteus_vulgaris_FDAARGOS_556__.RAST.CDS.1220
   MetaNetX MNXR27721

92. 3-hydroxyacyl-CoA dehydratase (3-hydroxyisobutyryl-CoA), EC 4.2.1.17
   2-Methylprop-2-enoyl-CoA + H2O -> (S)-3-Hydroxyisobutyryl-CoA  (cytoplasm)
   Genes: Proteus_vulgaris_FDAARGOS_556__.RAST.CDS.2241 or Proteus_vulgaris_FDAARGOS_556__.RAST.CDS.3857
   MetaNetX MNXR32870

93. 2-Methylprop-2-enoyl-CoA (2-Methylbut-2-enoyl-CoA), EC 4.2.1.17
   2-methylcrotonoyl-CoA(4-) + H2O <-> (2S,3S)-3-hydroxy-2-methylbutanoyl-CoA(4-)  (cytoplasm)
   Genes: Proteus_vulgaris_FDAARGOS_556__.RAST.CDS.2241 or Proteus_vulgaris_FDAARGOS_556__.RAST.CDS.3857
   MetaNetX MNXR1873

94. 3-hydroxyacyl-CoA dehydrogenase (2-Methylacetoacetyl-CoA), EC 1.1.1.35
   (2S,3S)-3-hydroxy-2-methylbutanoyl-CoA(4-) + NAD+ <-> 2-methylacetoacetyl-CoA(4-) + H+ + NADH  (cytoplasm)
   Genes: unknown gene and (Proteus_vulgaris_FDAARGOS_556__.RAST.CDS.3857 or Proteus_vulgaris_FDAARGOS_556__.RAST.CDS.2241)
   MetaNetX MNXR2909

95. Fatty-Acid- Coenzyme A Ligase (Tetradecanoate), EC 6.2.1.3
   ATP + CoA + tetradecanoate (n-C14:0) -> AMP + Diphosphate + Tetradecanoyl-CoA (n-C14:0CoA)  (cytoplasm)
   Genes: Proteus_vulgaris_FDAARGOS_556__.RAST.CDS.2930 or Proteus_vulgaris_FDAARGOS_556__.RAST.CDS.2518 or Proteus_vulgaris_FDAARGOS_556__.RAST.CDS.1521

96. C160 Fatty Acid Activation, EC 6.2.1.3
   ATP + CoA + Hexadecanoate (n-C16:0) -> AMP + Palmitoyl-CoA (n-C16:0CoA) + Diphosphate  (cytoplasm)
   Genes: Proteus_vulgaris_FDAARGOS_556__.RAST.CDS.2930 or Proteus_vulgaris_FDAARGOS_556__.RAST.CDS.2518 or Proteus_vulgaris_FDAARGOS_556__.RAST.CDS.1521

97. Fatty-Acid- Coenzyme A Ligase (Hexadecenoate)
   ATP + CoA + Hexadecenoate (n-C16:1) <-> AMP + Hexadecenoyl-CoA (n-C16:1CoA) + Diphosphate  (cytoplasm)
   Genes: Proteus_vulgaris_FDAARGOS_556__.RAST.CDS.1521 or Proteus_vulgaris_FDAARGOS_556__.RAST.CDS.2518 or Proteus_vulgaris_FDAARGOS_556__.RAST.CDS.2930
   MetaNetX MNXR99156

98. C180 Fatty Acid Activation, EC 6.2.1.3
   ATP + CoA + octadecanoate (n-C18:0) -> AMP + Diphosphate + Stearoyl-CoA (n-C18:0CoA)  (cytoplasm)
   Genes: Proteus_vulgaris_FDAARGOS_556__.RAST.CDS.1521 or Proteus_vulgaris_FDAARGOS_556__.RAST.CDS.2518 or Proteus_vulgaris_FDAARGOS_556__.RAST.CDS.2930

99. C181 Fatty Acid Activation, EC 6.2.1.3
   ATP + CoA + octadecenoate (n-C18:1) -> AMP + Octadecenoyl-CoA (n-C18:1CoA) + Diphosphate  (cytoplasm)
   Genes: Proteus_vulgaris_FDAARGOS_556__.RAST.CDS.1521 or Proteus_vulgaris_FDAARGOS_556__.RAST.CDS.2930 or Proteus_vulgaris_FDAARGOS_556__.RAST.CDS.2518

100. fatty-acid--CoA ligase (ANTEISO15), EC 6.2.1.3
   ATP + CoA + Fatty acid (Anteiso-C15:0) <-> fa4coa,Anteiso-C15:0 CoA Anteisopentadecanoyl-CoA + AMP + Diphosphate  (cytoplasm)
   Genes: Proteus_vulgaris_FDAARGOS_556__.RAST.CDS.1521 or Proteus_vulgaris_FDAARGOS_556__.RAST.CDS.2518 or Proteus_vulgaris_FDAARGOS_556__.RAST.CDS.2930
   MetaNetX MNXR27602

101. fatty-acid--CoA ligase (ANTEISO17), EC 6.2.1.3
   ATP + CoA + Fatty acid (Anteiso-C17:0) <-> fa12coa,Anteiso-C17:0 CoA Anteisoheptadecanoyl-CoA + AMP + Diphosphate  (cytoplasm)
   Genes: Proteus_vulgaris_FDAARGOS_556__.RAST.CDS.1521 or Proteus_vulgaris_FDAARGOS_556__.RAST.CDS.2930 or Proteus_vulgaris_FDAARGOS_556__.RAST.CDS.2518
   MetaNetX MNXR27605

102. fatty-acid--CoA ligase (ISO14), EC 6.2.1.3
   ATP + CoA + Fatty acid (Iso-C14:0) <-> AMP + fa1coa,Iso-C14:0 CoA Isotetradecanoyl-CoA + Diphosphate  (cytoplasm)
   Genes: Proteus_vulgaris_FDAARGOS_556__.RAST.CDS.2518 or Proteus_vulgaris_FDAARGOS_556__.RAST.CDS.2930 or Proteus_vulgaris_FDAARGOS_556__.RAST.CDS.1521
   MetaNetX MNXR27601

103. fatty-acid--CoA ligase (ISO15), EC 6.2.1.3
   ATP + CoA + Fatty acid (Iso-C15:0) <-> AMP + fa3coa,Iso-C15:0 CoA Isopentadecanoyl-CoA + Diphosphate  (cytoplasm)
   Genes: Proteus_vulgaris_FDAARGOS_556__.RAST.CDS.2518 or Proteus_vulgaris_FDAARGOS_556__.RAST.CDS.2930 or Proteus_vulgaris_FDAARGOS_556__.RAST.CDS.1521
   MetaNetX MNXR27603

104. fatty-acid--CoA ligase (ISO16), EC 6.2.1.3
   ATP + CoA + Fatty acid (iso-C16:0) <-> AMP + fa6coa,Iso-C16:0 CoA Isohexadecanoyl-CoA + Diphosphate  (cytoplasm)
   Genes: Proteus_vulgaris_FDAARGOS_556__.RAST.CDS.2518 or Proteus_vulgaris_FDAARGOS_556__.RAST.CDS.2930 or Proteus_vulgaris_FDAARGOS_556__.RAST.CDS.1521
   MetaNetX MNXR27604

105. fatty-acid--CoA ligase (ISO17), EC 6.2.1.3
   ATP + CoA + Fatty acid (Iso-C17:0) <-> AMP + fa11coa, Iso-C17:0 CoA Isoheptadecanoyl-CoA + Diphosphate  (cytoplasm)
   Genes: Proteus_vulgaris_FDAARGOS_556__.RAST.CDS.1521 or Proteus_vulgaris_FDAARGOS_556__.RAST.CDS.2930 or Proteus_vulgaris_FDAARGOS_556__.RAST.CDS.2518
   MetaNetX MNXR27606

106. 3-hydroxyacyl-CoA dehydrogenase (acetoacetyl-CoA), EC 1.1.1.35
   Acetoacetyl-CoA + H+ + NADH <-> (S)-3-hydroxybutanoyl-CoA(4-) + NAD+  (cytoplasm)
   Genes: (Proteus_vulgaris_FDAARGOS_556__.RAST.CDS.3857 or Proteus_vulgaris_FDAARGOS_556__.RAST.CDS.2241) and unknown gene
   MetaNetX MNXR2899

107. 3-hydroxyacyl-CoA dehydratase (3-hydroxybutanoyl-CoA), EC 4.2.1.17
   (S)-3-hydroxybutanoyl-CoA(4-) <-> crotonoyl-CoA(4-) + H2O  (cytoplasm)
   Genes: Proteus_vulgaris_FDAARGOS_556__.RAST.CDS.2241 or Proteus_vulgaris_FDAARGOS_556__.RAST.CDS.3857
   MetaNetX MNXR1863

108. 3-hydroxyacyl-CoA dehydrogenase (3-oxohexanoyl-CoA), EC 1.1.1.35
   3-Oxohexanoyl-CoA + H+ + NADH <-> (S)-3-Hydroxyhexanoyl-CoA + NAD+  (cytoplasm)
   Genes: (Proteus_vulgaris_FDAARGOS_556__.RAST.CDS.3857 or Proteus_vulgaris_FDAARGOS_556__.RAST.CDS.2241) and unknown gene
   MetaNetX MNXR2901

109. 3-hydroxyacyl-CoA dehydrogenase (3-oxooctanoyl-CoA), EC 1.1.1.35
   3-Oxooctanoyl-CoA + H+ + NADH <-> (S)-3-Hydroxyoctanoyl-CoA + NAD+  (cytoplasm)
   Genes: unknown gene and (Proteus_vulgaris_FDAARGOS_556__.RAST.CDS.2241 or Proteus_vulgaris_FDAARGOS_556__.RAST.CDS.3857)
   MetaNetX MNXR2902

110. 3-hydroxyacyl-CoA dehydratase (3-hydroxyoctanoyl-CoA), EC 4.2.1.17
   (S)-3-Hydroxyoctanoyl-CoA <-> H2O + trans-Oct-2-enoyl-CoA  (cytoplasm)
   Genes: Proteus_vulgaris_FDAARGOS_556__.RAST.CDS.2241 or Proteus_vulgaris_FDAARGOS_556__.RAST.CDS.3857
   MetaNetX MNXR1867

111. 3-hydroxyacyl-CoA dehydrogenase (3-oxodecanoyl-CoA), EC 1.1.1.35
   3-Oxodecanoyl-CoA + H+ + NADH <-> (S)-3-Hydroxydecanoyl-CoA + NAD+  (cytoplasm)
   Genes: (Proteus_vulgaris_FDAARGOS_556__.RAST.CDS.2241 or Proteus_vulgaris_FDAARGOS_556__.RAST.CDS.3857) and unknown gene
   MetaNetX MNXR2903

112. 3-hydroxyacyl-CoA dehydratase (3-hydroxydecanoyl-CoA), EC 4.2.1.17
   (S)-3-Hydroxydecanoyl-CoA <-> trans-Dec-2-enoyl-CoA + H2O  (cytoplasm)
   Genes: Proteus_vulgaris_FDAARGOS_556__.RAST.CDS.2241 or Proteus_vulgaris_FDAARGOS_556__.RAST.CDS.3857
   MetaNetX MNXR1868

113. 3-hydroxyacyl-CoA dehydrogenase (3-oxododecanoyl-CoA), EC 1.1.1.35
   3-Oxododecanoyl-CoA + H+ + NADH <-> (S)-3-Hydroxydodecanoyl-CoA + NAD+  (cytoplasm)
   Genes: (Proteus_vulgaris_FDAARGOS_556__.RAST.CDS.2241 or Proteus_vulgaris_FDAARGOS_556__.RAST.CDS.3857) and unknown gene
   MetaNetX MNXR2904

114. 3-hydroxyacyl-CoA dehydratase (3-hydroxydodecanoyl-CoA), EC 4.2.1.17
   (S)-3-Hydroxydodecanoyl-CoA <-> trans-Dodec-2-enoyl-CoA + H2O  (cytoplasm)
   Genes: Proteus_vulgaris_FDAARGOS_556__.RAST.CDS.2241 or Proteus_vulgaris_FDAARGOS_556__.RAST.CDS.3857
   MetaNetX MNXR1869

115. 3-hydroxyacyl-CoA dehydrogenase (3-oxotetradecanoyl-CoA), EC 1.1.1.35
   3-Oxotetradecanoyl-CoA + H+ + NADH <-> (S)-3-Hydroxytetradecanoyl-CoA + NAD+  (cytoplasm)
   Genes: (Proteus_vulgaris_FDAARGOS_556__.RAST.CDS.3857 or Proteus_vulgaris_FDAARGOS_556__.RAST.CDS.2241) and unknown gene
   MetaNetX MNXR2905

116. 3-hydroxyacyl-CoA dehydratase (3-hydroxytetradecanoyl-CoA), EC 4.2.1.17
   (S)-3-Hydroxytetradecanoyl-CoA <-> H2O + trans-Tetradec-2-enoyl-CoA  (cytoplasm)
   Genes: Proteus_vulgaris_FDAARGOS_556__.RAST.CDS.2241 or Proteus_vulgaris_FDAARGOS_556__.RAST.CDS.3857
   MetaNetX MNXR1870

117. 3-hydroxyacyl-CoA dehydrogenase (3-oxohexadecanoyl-CoA), EC 1.1.1.35
   3-oxopalmitoyl-CoA(4-) + H+ + NADH <-> (S)-3-Hydroxyhexadecanoyl-CoA + NAD+  (cytoplasm)
   Genes: (Proteus_vulgaris_FDAARGOS_556__.RAST.CDS.3857 or Proteus_vulgaris_FDAARGOS_556__.RAST.CDS.2241) and unknown gene
   MetaNetX MNXR2906

118. 3-hydroxyacyl-CoA dehydratase (3-hydroxyhexadecanoyl-CoA), EC 4.2.1.17
   (S)-3-Hydroxyhexadecanoyl-CoA <-> H2O + trans-Hexadec-2-enoyl-CoA  (cytoplasm)
   Genes: Proteus_vulgaris_FDAARGOS_556__.RAST.CDS.3857 or Proteus_vulgaris_FDAARGOS_556__.RAST.CDS.2241
   MetaNetX MNXR1871

119. 3-hydroxyadipyl-CoA dehydrogenase (NADH), EC 1.1.1.35
   (3S)-3-Hydroxyadipyl-CoA + NAD+ -> H+ + NADH + 3-Oxoadipyl-CoA  (cytoplasm)
   Genes: (Proteus_vulgaris_FDAARGOS_556__.RAST.CDS.2241 or Proteus_vulgaris_FDAARGOS_556__.RAST.CDS.3857) and unknown gene
   MetaNetX MNXR60328

Subsystem: Fatty acid synthesis